AMP biosynthesis via de novo pathway in Medicago truncatula

Class: Purine metabolism. Proteins placed by automatic annotation (unreviewed entries).

Sub-pathway: AMP from IMP
Step 1 of 2: adenylosuccinate synthase (EC 6.3.4.4). Genes: PURA (MTR_7g092260, G7KTL4), PURA (I3SL90)
  IMP + L-aspartate + GTP = N(6)-(1,2-dicarboxyethyl)-AMP + GDP + phosphate + 2 H(+) [RHEA:15753]
Step 2 of 2: adenylosuccinate lyase (EC 4.3.2.2). Genes: MTR_7g092860 (A0A072U1S9)
  N(6)-(1,2-dicarboxyethyl)-AMP = fumarate + AMP [RHEA:16853]
  (2S)-2-[5-amino-1-(5-phospho-beta-D-ribosyl)imidazole-4-carboxamido]succinate = 5-amino-1-(5-phospho-beta-D-ribosyl)imidazole-4-carboxamide + fumarate [RHEA:23920]
Step 2 of 2: adenylosuccinate lyase (EC 4.3.2.2). Genes: MTR_7g092860 (G7KUI6)
  (2S)-2-[5-amino-1-(5-phospho-beta-D-ribosyl)imidazole-4-carboxamido]succinate = 5-amino-1-(5-phospho-beta-D-ribosyl)imidazole-4-carboxamide + fumarate [RHEA:23920]
  N(6)-(1,2-dicarboxyethyl)-AMP = fumarate + AMP [RHEA:16853]
